Nucleotide Salvage Pathway in Actinomyces coleocanis DSM 15436
Subsystem of EMBL GEMs Actinomyces coleocanis DSM 15436, a genome-scale metabolic model of Actinomyces coleocanis DSM 15436. It holds 74 reactions and 40 genes.
The model file names no subsystems; reactions are grouped by the subsystem or pathway that their identifiers have in BiGG, VMH, KEGG or MetaCyc, so a group may be only a fragment of its pathway.

reaction | equation | compartment | EC | gene rule | PMID
Adenosine deaminase | Adenosine + H+ + H2O -> Inosine + Ammonium | cytosol | 3.5.4.4 | WP_006547379.1 | -
Purine-nucleoside phosphorylase (Inosine) | Inosine + Phosphate <-> Hypoxanthine + Alpha-D-Ribose 1-phosphate | cytosol | 2.4.2.15 | WP_006546525.1 or WP_040312645.1 | -
Hypoxanthine phosphoribosyltransferase (Hypoxanthine) | Hypoxanthine + 5-Phospho-alpha-D-ribose 1-diphosphate -> IMP + Diphosphate | cytosol | 2.4.2.8 | WP_006547169.1 or WP_006547344.1 | -
Purine-nucleoside phosphorylase (Deoxyinosine) | Deoxyinosine + Phosphate <-> 2-Deoxy-D-ribose 1-phosphate + Hypoxanthine | cytosol | 2.4.2.4 | WP_006546525.1 or WP_040312645.1 | -
Deoxyuridine phosphorylase | Deoxyuridine + Phosphate <-> 2-Deoxy-D-ribose 1-phosphate + Uracil | cytosol | 2.4.2.4 | WP_040312645.1 | -
Purine-nucleoside phosphorylase (Deoxyadenosine) | Deoxyadenosine + Phosphate <-> 2-Deoxy-D-ribose 1-phosphate + Adenine | cytosol | 2.4.2.1 | WP_006546525.1 or WP_040312645.1 | -
Purine-nucleoside phosphorylase (Deoxyguanosine) | Deoxyguanosine + Phosphate <-> 2-Deoxy-D-ribose 1-phosphate + Guanine | cytosol | 2.4.2.4 | WP_006546525.1 or WP_040312645.1 | -
Thymidine phosphorylase | Phosphate + Thymidine <-> 2-Deoxy-D-ribose 1-phosphate + Thymine | cytosol | 2.4.2.4 | WP_006546520.1 | -
Guanine phosphoribosyltransferase | Guanine + 5-Phospho-alpha-D-ribose 1-diphosphate -> GMP + Diphosphate | cytosol | 2.4.2.8 | WP_006546196.1 or WP_006547169.1 or WP_006547344.1 | -
Guanylate kinase (GMP:ATP) | ATP + GMP <-> ADP + GDP | cytosol | 2.7.4.8 | WP_006546157.1 | -
Purine-nucleoside phosphorylase (Guanosine) | Guanosine + Phosphate <-> Guanine + Alpha-D-Ribose 1-phosphate | cytosol | 2.4.2.15 | WP_006546525.1 or WP_040312645.1 | -
Purine-nucleoside phosphorylase (Adenosine) | Adenosine + Phosphate <-> Adenine + Alpha-D-Ribose 1-phosphate | cytosol | 2.4.2.1 | WP_006546525.1 or WP_040312645.1 | -
Adenine phosphoribosyltransferase | Adenine + 5-Phospho-alpha-D-ribose 1-diphosphate -> AMP + Diphosphate | cytosol | 2.4.2.8 | WP_006546196.1 | -
Purine-nucleoside phosphorylase (Xanthosine) | Phosphate + Xanthosine <-> Alpha-D-Ribose 1-phosphate + Xanthine | cytosol | 2.4.2.1 | WP_006546525.1 or WP_040312645.1 | -
Xanthine phosphoribosyltransferase | 5-Phospho-alpha-D-ribose 1-diphosphate + Xanthine -> Diphosphate + Xanthosine 5'-phosphate | cytosol | 2.4.2.8 | WP_006547169.1 | -
Uracil phosphoribosyltransferase | 5-Phospho-alpha-D-ribose 1-diphosphate + Uracil -> Diphosphate + UMP | cytosol | 2.4.2.9 | WP_006546165.1 or WP_006546976.1 | -
UMP kinase | ATP + UMP <-> ADP + UDP | cytosol | 2.7.4.4 | WP_006546128.1 or WP_006546697.1 or WP_006547236.1 | -
Adenylate kinase | AMP + ATP <-> 2 ADP | cytosol | 2.7.4.3 | WP_006547417.1 | -
Adentylate kinase (GTP) | AMP + GTP <-> ADP + GDP | cytosol | 2.7.4.4 | WP_006547417.1 | -
Adenosine kinase | Adenosine + ATP -> ADP + AMP + H+ | cytosol | 2.7.1.74 | WP_006546522.1 | -
ATP amine hydrolysis (spontaneous) | ATP + H+ + H2O -> ITP + Ammonium | cytosol | 3.5.4.18 | none (spontaneous) | -
Adentylate kinase (ITP) | AMP + ITP <-> ADP + IDP | cytosol | - | WP_006547417.1 | -
Nucleoside-triphosphatase (ITP) | H2O + ITP -> H+ + IDP + Phosphate | cytosol | 3.6.1.5 | WP_006546623.1 | -
Nucleoside triphosphate pyrophosphorylase (itp) | H2O + ITP -> H+ + IMP + Diphosphate | cytosol | 3.6.1.8 | WP_006546447.1 | -
Cytosine deaminase | Cytosine + H+ + H2O -> Ammonium + Uracil | cytosol | 3.5.4.1 | WP_006546977.1 | -
Cytidine deaminase | Cytidine + H+ + H2O -> Ammonium + Uridine | cytosol | 3.5.4.5 | WP_006546519.1 | -
Uridine kinase  ATPUridine | ATP + Uridine -> ADP + H+ + UMP | cytosol | 2.7.1.48 | WP_006546264.1 | -
Uridine kinase (GTP:Uridine) | GTP + Uridine -> GDP + H+ + UMP | cytosol | 2.7.1.48 | WP_006546264.1 | -
ATP:cytidine 5'-phosphotransferase | ATP + Cytidine -> ADP + CMP + H+ | cytosol | 2.7.1.48 | WP_006546264.1 | -
Cytidine kinase (GTP) | Cytidine + GTP -> CMP + GDP + H+ | cytosol | 2.7.1.48 | WP_006546264.1 | -
Cytidylate kinase (CMP) | ATP + CMP <-> ADP + CDP | cytosol | 2.7.4.25 | WP_006546128.1 or WP_006547236.1 | -
Nucleoside-diphosphate kinase (ATP:CDP) | ATP + CDP <-> ADP + CTP | cytosol | 2.7.4.6 | WP_006546330.1 | -
Nucleoside-triphosphatase (CTP) | CTP + H2O -> CDP + H+ + Phosphate | cytosol | 3.6.1.5 | WP_006546623.1 | -
Ribonucleoside-diphosphate reductase (CDP) | CDP + Reduced thioredoxin -> DCDP + H2O + Oxidized thioredoxin | cytosol | 1.17.4.1 | WP_006547027.1 or WP_006547287.1 or (WP_006547071.1 and WP_006547165.1) | -
Cytidylate kinase (dCMP) | ATP + DCMP <-> ADP + DCDP | cytosol | 2.7.4.25 | WP_006546128.1 | -
Nucleoside-diphosphate kinase (ATP:dCDP) | ATP + DCDP <-> ADP + DCTP | cytosol | 2.7.4.6 | WP_006546330.1 | -
DCTP deaminase | DCTP + H+ + H2O -> DUTP + Ammonium | cytosol | 3.5.4.13 | WP_006547297.1 | -
DUTP diphosphatase | DUTP + H2O -> DUMP + H+ + Diphosphate | cytosol | 3.6.1.23 | WP_006546204.1 | -
Thymidylate synthase | DUMP + 5,10-Methylenetetrahydrofolate -> 7,8-Dihydrofolate + DTMP | cytosol | 2.1.1.45 | WP_006546446.1 or WP_006547455.1 | -
DTMP kinase | ATP + DTMP <-> ADP + DTDP | cytosol | 2.7.4.9 | WP_006546982.1 | -
Nucleoside-diphosphate kinase (ATP:dTDP) | ATP + DTDP <-> ADP + DTTP | cytosol | 2.7.4.6 | WP_006546330.1 | -
Nucleoside triphosphate pyrophosphorylase (dttp) | DTTP + H2O -> DTMP + H+ + Diphosphate | cytosol | 3.6.1.19 | WP_006546204.1 | -
Uridylate kinase (dUMP) | ATP + DUMP <-> ADP + DUDP | cytosol | 2.7.4.9 | WP_006546982.1 | -
Nucleoside-diphosphate kinase (ATP:dUDP) | ATP + DUDP <-> ADP + DUTP | cytosol | 2.7.4.6 | WP_006546330.1 | -
Nucleoside triphosphate pyrophosphorylase (dctp) | DCTP + H2O -> DCMP + H+ + Diphosphate | cytosol | 3.6.1.65 | WP_006546204.1 or WP_006547289.1 | -
5'-nucleotidase (dCMP) | DCMP + H2O -> Deoxycytidine + Phosphate | cytosol | 3.1.3.89 | - | -
Nucleoside triphosphate pyrophosphorylase (ctp) | CTP + H2O -> CMP + H+ + Diphosphate | cytosol | 3.6.1.8 | WP_006547289.1 | -
Ribonucleoside triphosphate reductase  CTP | CTP + Reduced thioredoxin -> DCTP + H2O + Oxidized thioredoxin | cytosol | 1.17.4.2 | WP_006547277.1 | -
Deoxyadenosine deaminase | Deoxyadenosine + H+ + H2O -> Deoxyinosine + Ammonium | cytosol | 3.5.4.4 | WP_006547379.1 | -
Deoxyguanylate kinase (dGMP:ATP) | ATP + DGMP <-> ADP + DGDP | cytosol | 2.7.4.8 | WP_006546157.1 | -
Nucleoside-diphosphate kinase (ATP:dGDP) | ATP + DGDP <-> ADP + DGTP | cytosol | 2.7.4.6 | WP_006546330.1 | -
Nucleoside triphosphate tripolyhydrolase | DGTP + H2O -> Deoxyguanosine + Inorganic triphosphate | cytosol | 3.1.5.1 | WP_006546766.1 | -
Diguanylate cyclase | 2 GTP -> 2 Diphosphate + Cyclic diguanosine monophosphate | cytosol | - | WP_006546564.1 or WP_006547029.1 | -
Deoxyuridine kinase (ATP:Deoxyuridine) | ATP + Deoxyuridine -> ADP + DUMP + H+ | cytosol | 2.7.1.21 | WP_040312794.1 | -
GTP diphosphohydrolase | GTP + 2 H2O -> GMP + 2 H+ + 2 Phosphate | cytosol | 3.6.1.5 | WP_006546195.1 | -
GTP amine hydrolysis (spontaneous) | GTP + H+ + H2O -> Ammonium + XTP | cytosol | - | none (spontaneous) | -
Nucleoside triphosphate pyrophosphorylase (xtp) | H2O + XTP -> H+ + Diphosphate + Xanthosine 5'-phosphate | cytosol | 3.6.1.66 | WP_006546447.1 | -
Linear diguanylate phosphodiesterase | H2O + 5-Phosphoguanylyl(3->5)guanosine -> 2 GMP + H+ | cytosol | - | - | -
Nucleoside-diphosphate kinase (ATP:GDP) | ATP + GDP <-> ADP + GTP | cytosol | 2.7.4.6 | WP_006546330.1 | -
Nucleoside-diphosphate kinase (ATP:UDP) | ATP + UDP <-> ADP + UTP | cytosol | 2.7.4.6 | WP_006546330.1 | -
Ribonucleoside triphosphate reductase  UTP | Reduced thioredoxin + UTP -> DUTP + H2O + Oxidized thioredoxin | cytosol | 1.17.4.2 | WP_006547277.1 | -
Nicotinate-nucleotide adenylyltransferase | ATP + H+ + Nicotinate D-ribonucleotide <-> Deamino-NAD+ + Diphosphate | cytosol | 2.7.7.18 | WP_006547542.1 | -
5'-nucleotidase (UMP) | H2O + UMP -> Phosphate + Uridine | periplasm | 3.1.3.5 | WP_006547207.1 | -
Nucleoside-triphosphatase (GTP) | GTP + H2O -> GDP + H+ + Phosphate | cytosol | 3.6.5.6 | WP_006546623.1 | -
Nucleoside triphosphate tripolyhydrolase | GTP + H2O -> Guanosine + Inorganic triphosphate | cytosol | - | WP_006546766.1 | -
Ribonucleoside-diphosphate reductase (ADP) | ADP + Reduced thioredoxin -> DADP + H2O + Oxidized thioredoxin | cytosol | 1.17.4.1 | WP_006547027.1 or WP_006547287.1 | -
Deoxyadenylate kinase | ATP + DAMP <-> ADP + DADP | cytosol | 2.7.4.3 | WP_006547022.1 | -
Nucleoside-diphosphate kinase (ATP:dADP) | ATP + DADP <-> ADP + DATP | cytosol | 2.7.4.6 | WP_006546330.1 | -
Nucleoside triphosphate pyrophosphorylase (datp) | DATP + H2O -> DAMP + H+ + Diphosphate | cytosol | 3.6.1.19 | WP_006546204.1 | -
Ribonucleoside-diphosphate reductase (GDP) | GDP + Reduced thioredoxin -> DGDP + H2O + Oxidized thioredoxin | cytosol | 1.17.4.1 | WP_006547027.1 or WP_006547287.1 or (WP_006547071.1 and WP_006547165.1) | -
Ribonucleoside-diphosphate reductase (UDP) | Reduced thioredoxin + UDP -> DUDP + H2O + Oxidized thioredoxin | cytosol | 1.17.4.1 | WP_006547027.1 or WP_006547287.1 | -
Ribonucleoside triphosphate reductase  ATP | ATP + Reduced thioredoxin -> DATP + H2O + Oxidized thioredoxin | cytosol | 1.17.4.2 | WP_006547277.1 | -
Ribonucleoside triphosphate reductase  GTP | GTP + Reduced thioredoxin -> DGTP + H2O + Oxidized thioredoxin | cytosol | 1.17.4.2 | WP_006547277.1 | -
Thymidine kinase (ATP:thymidine) | ATP + Thymidine -> ADP + DTMP + H+ | cytosol | 2.7.1.21 | WP_040312794.1 | -

Genes: WP_006547379.1, WP_006547417.1, WP_006546522.1, WP_006546196.1, WP_006546977.1, WP_006546519.1, WP_006546264.1, WP_006546128.1, WP_006547236.1, WP_006547022.1, WP_006547297.1, WP_006546157.1, WP_006546564.1, WP_006547029.1, WP_006546982.1, WP_040312794.1, WP_040312645.1, WP_006546204.1, WP_006546195.1, WP_006547169.1, WP_006547344.1, WP_006546330.1, WP_006547542.1, WP_006547207.1, WP_006546623.1, WP_006546447.1, WP_006547289.1, WP_006546766.1, WP_006546525.1, WP_006547027.1, WP_006547287.1, WP_006547071.1, WP_006547165.1, WP_006547277.1, WP_006546520.1, WP_006546446.1, WP_006547455.1, WP_006546697.1, WP_006546165.1, WP_006546976.1